Hydrogen sulfide biosynthesis in Durio zibethinus

Class: Sulfur metabolism. Proteins placed by automatic annotation (unreviewed entries).

Sub-pathway: sulfite from sulfate
Step 2 of 3: adenylyl-sulfate kinase (EC 2.7.1.25). Genes: LOC111277904 (A0A6P5WVE6), LOC111277909 (A0A6P5WVE9), LOC111292062 (A0A6P5YHH2), LOC111296333 (A0A6P5Z182), LOC111299934 (A0A6P5ZEE4)
  adenosine 5'-phosphosulfate + ATP = 3'-phosphoadenylyl sulfate + ADP + H(+) [RHEA:24152]
